MapMan bin: Protein modification > glycosylation > N-linked glycosylation > complex N-glycan maturation > class-I alpha-mannosidase I
Species: Gossypium hirsutum
Database: MapMan bin assignment (PLAZA 5.0)
Identifier: 18.1.1.6.3
Parent bin: Protein modification > glycosylation > N-linked glycosylation > complex N-glycan maturation

Genes assigned to this bin (4):
Gohir.A02G090500 Gohir.A10G003100 Gohir.D02G107700 Gohir.D10G003100
